One subsystem of EMBL GEMs Nocardia jejuensis NBRC 103114, a genome-scale metabolic model of Nocardia jejuensis NBRC 103114: 3 reactions and 3 genes.
The model file names no subsystems; reactions are grouped by the subsystem or pathway that their identifiers have in BiGG, VMH, KEGG or MetaCyc, so a group may be only a fragment of its pathway.

- AMP + Inorganic triphosphate ⇌ ADP + Diphosphate in the cytosol. Adenylate kinase (Inorganic triphosphate) (EC 2.7.4.3), encoded by WP_067695752.1.
- ATP + Ammonium + UTP → ADP + CTP + 2 H+ + Phosphate in the cytosol. CTP synthase  NH3 (EC 6.3.4.2), encoded by WP_067704763.1.
- H+ + H2O + 5-Methylcytosine ⇌ Ammonium + Thymine in the cytosol. 5-Methylcytosine aminohydrolase (EC 3.5.4.1), encoded by WP_067696733.1.

Subsystem: Nucleotide Metabolism